UDP-N-acetyl-alpha-D-glucosamine biosynthesis in Agromyces seonyuensis

Class: Nucleotide-sugar biosynthesis. Proteins placed by automatic annotation (unreviewed entries).

Sub-pathway: UDP-N-acetyl-alpha-D-glucosamine from N-acetyl-alpha-D-glucosamine 1-phosphate
Step 1 of 1: UDP-N-acetylglucosamine diphosphorylase (EC 2.7.7.23); glucosamine-1-phosphate N-acetyltransferase (EC 2.3.1.157). Genes: glmU (GB864_16005, A0A6I4P674)
  N-acetyl-alpha-D-glucosamine 1-phosphate + UTP + H(+) = UDP-N-acetyl-alpha-D-glucosamine + diphosphate [RHEA:13509]
  alpha-D-glucosamine 1-phosphate + acetyl-CoA = N-acetyl-alpha-D-glucosamine 1-phosphate + CoA + H(+) [RHEA:13725]
